MapMan bin: Cytoskeleton organisation > microfilament network > actin organisation
Species: Sorghum bicolor
Database: MapMan bin assignment (PLAZA 5.0)
Identifier: 20.2.3
Parent bin: Cytoskeleton organisation > microfilament network
Child terms with annotated genes: Cytoskeleton organisation > microfilament network > actin organisation > regulator protein (SCAB) (3); Cytoskeleton organisation > microfilament network > actin organisation > regulator protein (CAP1) (2); Cytoskeleton organisation > microfilament network > actin organisation > regulator protein (WALLIN) (2)

Cytoskeleton organisation > microfilament network > actin organisation > regulator protein (SCAB) (3):
- LOC8082411 (stomatal closure-related actin-binding protein 1)
- LOC8080785 (stomatal closure-related actin-binding protein 1)
- LOC8072201 (stomatal closure-related actin-binding protein 1)

Cytoskeleton organisation > microfilament network > actin organisation > regulator protein (CAP1) (2):
LOC8063357, LOC8080631

Cytoskeleton organisation > microfilament network > actin organisation > regulator protein (WALLIN) (2):
- LOC8054102 (uncharacterized LOC8054102)
- LOC8056277 (uncharacterized LOC8056277)
